Organism: Pararobbsia silviterrae. Proteins placed by automatic annotation (unreviewed entries).

Sub-pathway: L-homoserine from L-aspartate
Step 1 of 3: aspartate kinase (EC 2.7.2.4). Genes: D7S86_12670 (A0A494XV89)
  L-aspartate + ATP = 4-phospho-L-aspartate + ADP [RHEA:23776]
Step 2 of 3: aspartate-semialdehyde dehydrogenase (EC 1.2.1.11). Genes: asd (D7S86_05880, A0A494Y456)
  L-aspartate 4-semialdehyde + phosphate + NADP(+) = 4-phospho-L-aspartate + NADPH + H(+) [RHEA:24284]

Sub-pathway: O-succinyl-L-homoserine from L-homoserine
Step 1 of 1: homoserine O-succinyltransferase (EC 2.3.1.46). Genes: metXS (D7S86_01105, A0A494Y8U5)
  L-homoserine + succinyl-CoA = O-succinyl-L-homoserine + CoA [RHEA:22008]

Sub-pathway: L-homocysteine from O-succinyl-L-homoserine
Step 1 of 1. Genes: metZ (D7S86_05940, A0A494Y5A4)
  O-succinyl-L-homoserine + hydrogen sulfide = L-homocysteine + succinate [RHEA:27826]

Sub-pathway: L-methionine from L-homocysteine (MetE route)
Step 1 of 1: 5-methyltetrahydropteroyltriglutamate--homocysteine S-methyltransferase (EC 2.1.1.14). Genes: metE (D7S86_23090, A0A494XG35)
  5-methyltetrahydropteroyltri-L-glutamate + L-homocysteine = tetrahydropteroyltri-L-glutamate + L-methionine [RHEA:21196]

Sub-pathway: L-methionine from L-homocysteine (MetH route)
Step 1 of 1: methionine synthase (EC 2.1.1.13). Genes: D7S86_02140 (A0A494Y7Y2)
  (6S)-5-methyl-5,6,7,8-tetrahydrofolate + L-homocysteine = (6S)-5,6,7,8-tetrahydrofolate + L-methionine [RHEA:11172]

Not placed at a step:
Other members. Genes: D7S86_14275 (A0A494XW50)

Pathway: L-methionine biosynthesis via de novo pathway (amino-acid biosynthesis) in Pararobbsia silviterrae.
